Organism: Phycicoccus duodecadis. Proteins placed by automatic annotation (unreviewed entries).

Sub-pathway: L-glutamate from L-proline
Step 1 of 2: proline dehydrogenase (EC 1.5.5.2). Genes: ATL31_1270 (A0A2N3YHZ0)
  L-proline + a quinone = (S)-1-pyrroline-5-carboxylate + a quinol + H(+) [RHEA:23784]
Step 2 of 2: L-glutamate gamma-semialdehyde dehydrogenase (EC 1.2.1.88). Genes: ATL31_1984 (A0A2N3YK31)
  L-glutamate 5-semialdehyde + NAD(+) + H2O = L-glutamate + NADH + 2 H(+) [RHEA:30235]

Pathway: L-proline degradation into L-glutamate (amino-acid degradation) in Phycicoccus duodecadis.
